Myo-inositol degradation into acetyl-CoA in Oceanobacillus profundus

Class: Polyol metabolism. Proteins placed by automatic annotation (unreviewed entries).

Sub-pathway: acetyl-CoA from myo-inositol
Step 7 of 7: methylmalonate-semialdehyde dehydrogenase (CoA acylating) (EC 1.2.1.27). Genes: mmsA (D1B32_15315, A0A417YDS3)
  2-methyl-3-oxopropanoate + NAD(+) + CoA + H2O = propanoyl-CoA + hydrogencarbonate + NADH + H(+) [RHEA:20804]
  3-oxopropanoate + NAD(+) + CoA + H2O = hydrogencarbonate + acetyl-CoA + NADH + H(+) [RHEA:76615]
